# Cell wall > hemicellulose > xylan > synthesis > galacturonosyltransferase

Organism: Arabidopsis thaliana
Source: MapMan bin assignment (Mercator4 X4, Ensembl Plants 39)

Genes assigned to this bin (7):
GATL6, LGT8, GATL2, LGT9, GATL10, GATL5, GATL4

Identifier: 21.2.2.1.1
Parent bin: Cell wall > hemicellulose > xylan > synthesis
